L-phenylalanine degradation in Acinonyx jubatus

Class: Amino-acid degradation. Proteins placed by automatic annotation (unreviewed entries).

Sub-pathway: acetoacetate and fumarate from L-phenylalanine
Step 1 of 6: phenylalanine 4-monooxygenase (EC 1.14.16.1). Genes: PAH (A0A6J2AB99)
  (6R)-L-erythro-5,6,7,8-tetrahydrobiopterin + L-phenylalanine + O2 = (4aS,6R)-4a-hydroxy-L-erythro-5,6,7,8-tetrahydrobiopterin + L-tyrosine [RHEA:20273]
Step 4 of 6: homogentisate 1,2-dioxygenase (EC 1.13.11.5). Genes: HGD (A0A6I9ZV57)
  homogentisate + O2 = 4-maleylacetoacetate + H(+) [RHEA:15449]
Step 5 of 6: maleylacetoacetate isomerase (EC 5.2.1.2); glutathione transferase (EC 2.5.1.18). Genes: GSTZ1 (A0A6I9ZSY8)
  4-maleylacetoacetate = 4-fumarylacetoacetate [RHEA:14817]
  RX + glutathione = an S-substituted glutathione + a halide anion + H(+) [RHEA:16437]
Step 6 of 6: fumarylacetoacetase (EC 3.7.1.2). Genes: FAH (A0A6J2A2U9)
  4-fumarylacetoacetate + H2O = acetoacetate + fumarate + H(+) [RHEA:10244]
